Pathway: Ubiquinone and other terpenoid-quinone biosynthesis - Staphylococcus debuckii
KEGG pathway sdb00130
Organism: Staphylococcus debuckii (Prokaryotes > Bacteria > Bacilli > Staphylococcus)
Derived from the reference map by orthology, which does not show that the pathway is active here.
Class: Metabolism > Metabolism of cofactors and vitamins

Menaquinone biosynthesis, chorismate (+ polyprenyl-PP) => menaquinol (module M00116, complete in this genome)
1) Chorismate <=> Isochorismate (R01717, EC 5.4.4.2). Catalysed by menaquinone-specific isochorismate synthase: CNQ82_04990.
2) Isochorismate => 2-Succinyl-5-enolpyruvyl-6-hydroxy-3-cyclohexene-1-carboxylate. Isochorismate + 2-Oxoglutarate <=> 2-Succinyl-5-enolpyruvyl-6-hydroxy-3-cyclohexene-1-carboxylate + CO2 (R08165, EC 2.2.1.9). Catalysed by 2-succinyl-5-enolpyruvyl-6-hydroxy-3-cyclohexene-1-carboxylate synthase: menD (CNQ82_04995).
3) 2-Succinyl-5-enolpyruvyl-6-hydroxy-3-cyclohexene-1-carboxylate => (1R,6R)-6-Hydroxy-2-succinylcyclohexa-2,4-diene-1-carboxylate. 2-Succinyl-5-enolpyruvyl-6-hydroxy-3-cyclohexene-1-carboxylate <=> (1R,6R)-6-Hydroxy-2-succinylcyclohexa-2,4-diene-1-carboxylate + Pyruvate (R08166, EC 4.2.99.20). Catalysed by 2-succinyl-6-hydroxy-2,4-cyclohexadiene-1-carboxylate synthase: menH (CNQ82_05000).
4) (1R,6R)-6-Hydroxy-2-succinylcyclohexa-2,4-diene-1-carboxylate => 2-Succinylbenzoate. 2-Succinylbenzoate + H2O <=> (1R,6R)-6-Hydroxy-2-succinylcyclohexa-2,4-diene-1-carboxylate (R04031, EC 4.2.1.113). Catalysed by o-succinylbenzoate synthase: menC (CNQ82_08755).
5) 2-Succinylbenzoate => 2-Succinylbenzoyl-CoA. ATP + 2-Succinylbenzoate + CoA <=> AMP + Diphosphate + 2-Succinylbenzoyl-CoA (R04030, EC 6.2.1.26). Catalysed by o-succinylbenzoate---CoA ligase: menE (CNQ82_08760).
6) 2-Succinylbenzoyl-CoA <=> 1,4-Dihydroxy-2-naphthoyl-CoA. 2-Succinylbenzoyl-CoA <=> 1,4-Dihydroxy-2-naphthoyl-CoA + H2O (R07263, EC 4.1.3.36). Catalysed by naphthoate synthase: menB (CNQ82_05005).
7) 1,4-Dihydroxy-2-naphthoyl-CoA => 1,4-Dihydroxy-2-naphthoate. 1,4-Dihydroxy-2-naphthoyl-CoA + H2O <=> 1,4-Dihydroxy-2-naphthoate + CoA (R07262, EC 3.1.2.28). Catalysed by 1,4-dihydroxy-2-naphthoyl-CoA hydrolase: CNQ82_04495.
8) 1,4-Dihydroxy-2-naphthoate + all-trans-Polyprenyl diphosphate => Demethylmenaquinol. all-trans-Polyprenyl diphosphate + 1,4-Dihydroxy-2-naphthoate <=> Demethylmenaquinol + Diphosphate + CO2 (R10757, EC 2.5.1.74). Catalysed by 1,4-dihydroxy-2-naphthoate polyprenyltransferase: CNQ82_04985.
9) Demethylmenaquinol => Menaquinol. Demethylmenaquinol + S-Adenosyl-L-methionine <=> Menaquinol + S-Adenosyl-L-homocysteine (R09736, EC 2.1.1.163). Catalysed by demethylmenaquinone methyltransferase / 2-methoxy-6-polyprenyl-1,4-benzoquinol methylase: CNQ82_07355.

Further reactions
* 2-Methoxy-6-all-trans-polyprenyl-1,4-benzoquinol => 5-Methoxy-2-methyl-3-(all-trans-polyprenyl)benzene-1,4-diol. S-Adenosyl-L-methionine + 2-Methoxy-6-all-trans-polyprenyl-1,4-benzoquinol <=> S-Adenosyl-L-homocysteine + 5-Methoxy-2-methyl-3-(all-trans-polyprenyl)benzene-1,4-diol (R09737, EC 2.1.1.201). Catalysed by demethylmenaquinone methyltransferase / 2-methoxy-6-polyprenyl-1,4-benzoquinol methylase: CNQ82_07355.
* 2-Polyprenyl-6-methoxy-1,4-benzoquinone + S-Adenosyl-L-methionine <=> 2-Polyprenyl-3-methyl-6-methoxy-1,4-benzoquinone + S-Adenosyl-L-homocysteine (R08774). Catalysed by demethylmenaquinone methyltransferase / 2-methoxy-6-polyprenyl-1,4-benzoquinol methylase: CNQ82_07355.

Modules complete in this genome
* Menaquinone biosynthesis, chorismate (+ polyprenyl-PP) => menaquinol (M00116)
